Agmatine biosynthesis in Kosakonia cowanii JCM 10956 = DSM 18146

Class: Amine and polyamine biosynthesis. Proteins placed by automatic annotation (unreviewed entries).

Sub-pathway: agmatine from L-arginine
Step 1 of 1: arginine decarboxylase (EC 4.1.1.19). Genes: speA (BWI95_06245, A0A807LEE1)
  L-arginine + H(+) = agmatine + CO2 [RHEA:17641]
